MapMan bin: Nucleotide metabolism > deoxynucleotides > catabolism > deoxyguanidine triphosphatase (VEN4)
Species: Oryza sativa ssp. indica
Database: MapMan bin assignment (PLAZA 5.0)
Identifier: 6.3.3.3
Parent bin: Nucleotide metabolism > deoxynucleotides > catabolism

Genes assigned to this bin (1):
- OsR498G0100031100.01
